# Fatty acid biosynthesis - Blastococcus sp. PRF04-17
KEGG pathway blap00061
Organism: Blastococcus sp. PRF04-17 (Prokaryotes > Bacteria > Actinomycetota > Blastococcus)
Projected from a reference pathway through KEGG orthologs, so not all of it need apply to this organism.
Class: Metabolism > Lipid metabolism

Fatty acid biosynthesis, initiation (module M00082, partly present)
1) Acetyl-CoA <=> Malonyl-CoA. ATP + Acetyl-CoA + HCO3- <=> ADP + Orthophosphate + Malonyl-CoA (R00742, EC 6.4.1.2). Catalysed by acetyl-CoA/propionyl-CoA/long-chain acyl-CoA carboxylase, biotin carboxylase, biotin carboxyl carrier protein: MVA48_19870.
2) Malonyl-CoA => Malonyl-[acyl-carrier protein]. Malonyl-CoA + Acyl-carrier protein <=> CoA + Malonyl-[acyl-carrier protein] (R01626, EC 2.3.1.39). Catalysed by [acyl-carrier-protein] S-malonyltransferase: MVA48_07155.
3) From the substrate of step 1: Acetyl-CoA => Acetyl-[acyl-carrier protein]. Reaction R01624. No gene is listed for this step.
4) Acetyl-[acyl-carrier protein] + Malonyl-[acyl-carrier protein] => Acetoacetyl-[acp]. Acetyl-[acyl-carrier protein] + Malonyl-[acyl-carrier protein] <=> Acetoacetyl-[acp] + CO2 + Acyl-carrier protein (R04355, EC 2.3.1.179). Catalysed by 3-oxoacyl-[acyl-carrier-protein] synthase II: MVA48_07170.
Alternative to steps 3-4: Acetyl-CoA + Malonyl-[acyl-carrier protein] => Acetoacetyl-[acp]. Acetyl-CoA + Malonyl-[acyl-carrier protein] <=> Acetoacetyl-[acp] + CoA + CO2 (R10707, EC 2.3.1.180). Catalysed by 3-oxoacyl-[acyl-carrier-protein] synthase III: MVA48_07160.

Further reactions
Acetoacetyl-[acp] <=> (3R)-3-Hydroxybutanoyl-[acyl-carrier protein]. (3R)-3-Hydroxybutanoyl-[acyl-carrier protein] + NADP+ <=> Acetoacetyl-[acp] + NADPH + H+ (R04533, EC 1.1.1.100). Catalysed by 3-oxoacyl-[acyl-carrier protein] reductase: MVA48_01770, MVA48_01840, fabG (MVA48_02005), MVA48_05800, MVA48_14980, fabG (MVA48_22900).
Butyryl-[acp] + Malonyl-[acyl-carrier protein] => 3-Oxohexanoyl-[acp]. Butyryl-[acp] + Malonyl-[acyl-carrier protein] <=> 3-Oxohexanoyl-[acp] + CO2 + Acyl-carrier protein (R04952, EC 2.3.1.179). Catalysed by 3-oxoacyl-[acyl-carrier-protein] synthase II: MVA48_07170.
3-Oxohexanoyl-[acp] <=> (3R)-3-Hydroxyhexanoyl-[acyl-carrier protein]. (3R)-3-Hydroxyhexanoyl-[acyl-carrier protein] + NADP+ <=> 3-Oxohexanoyl-[acp] + NADPH + H+ (R04953, EC 1.1.1.100). Catalysed by 3-oxoacyl-[acyl-carrier protein] reductase: MVA48_01770, MVA48_01840, fabG, MVA48_05800, MVA48_14980.
Hexanoyl-[acp] + Malonyl-[acyl-carrier protein] => 3-Oxooctanoyl-[acp]. Hexanoyl-[acp] + Malonyl-[acyl-carrier protein] <=> 3-Oxooctanoyl-[acp] + CO2 + Acyl-carrier protein (R04957, EC 2.3.1.179). Catalysed by 3-oxoacyl-[acyl-carrier-protein] synthase II: MVA48_07170.
3-Oxooctanoyl-[acp] <=> (3R)-3-Hydroxyoctanoyl-[acyl-carrier protein]. (3R)-3-Hydroxyoctanoyl-[acyl-carrier protein] + NADP+ <=> 3-Oxooctanoyl-[acp] + NADPH + H+ (R04536, EC 1.1.1.100). Catalysed by 3-oxoacyl-[acyl-carrier protein] reductase: MVA48_01770, MVA48_01840, fabG, MVA48_05800, MVA48_14980.
Octanoyl-[acp] + Malonyl-[acyl-carrier protein] => 3-Oxodecanoyl-[acp]. Octanoyl-[acp] + Malonyl-[acyl-carrier protein] <=> 3-Oxodecanoyl-[acp] + CO2 + Acyl-carrier protein (R04960, EC 2.3.1.179). Catalysed by 3-oxoacyl-[acyl-carrier-protein] synthase II: MVA48_07170.
3-Oxodecanoyl-[acp] <=> (3R)-3-Hydroxydecanoyl-[acyl-carrier protein]. (3R)-3-Hydroxydecanoyl-[acyl-carrier protein] + NADP+ <=> 3-Oxodecanoyl-[acp] + NADPH (R04534, EC 1.1.1.100). Catalysed by 3-oxoacyl-[acyl-carrier protein] reductase: MVA48_01770, MVA48_01840, fabG, MVA48_05800, MVA48_14980.
Decanoyl-[acp] + Malonyl-[acyl-carrier protein] => 3-Oxododecanoyl-[acp]. Decanoyl-[acp] + Malonyl-[acyl-carrier protein] <=> 3-Oxododecanoyl-[acp] + CO2 + Acyl-carrier protein (R04963, EC 2.3.1.179). Catalysed by 3-oxoacyl-[acyl-carrier-protein] synthase II: MVA48_07170.
3-Oxododecanoyl-[acp] <=> (3R)-3-Hydroxydodecanoyl-[acyl-carrier protein]. (3R)-3-Hydroxydodecanoyl-[acyl-carrier protein] + NADP+ <=> 3-Oxododecanoyl-[acp] + NADPH + H+ (R04964, EC 1.1.1.100). Catalysed by 3-oxoacyl-[acyl-carrier protein] reductase: MVA48_01770, MVA48_01840, fabG, MVA48_05800, MVA48_14980.
Dodecanoyl-[acyl-carrier protein] + Malonyl-[acyl-carrier protein] => 3-Oxotetradecanoyl-[acp]. Dodecanoyl-[acyl-carrier protein] + Malonyl-[acyl-carrier protein] <=> 3-Oxotetradecanoyl-[acp] + CO2 + Acyl-carrier protein (R04726, EC 2.3.1.179). Catalysed by 3-oxoacyl-[acyl-carrier-protein] synthase II: MVA48_07170.
3-Oxotetradecanoyl-[acp] <=> (3R)-3-Hydroxytetradecanoyl-[acyl-carrier protein]. (3R)-3-Hydroxytetradecanoyl-[acyl-carrier protein] + NADP+ <=> 3-Oxotetradecanoyl-[acp] + NADPH + H+ (R04566, EC 1.1.1.100). Catalysed by 3-oxoacyl-[acyl-carrier protein] reductase: MVA48_01770, MVA48_01840, fabG, MVA48_05800, MVA48_14980.
Tetradecanoyl-[acp] + Malonyl-[acyl-carrier protein] => 3-Oxohexadecanoyl-[acp]. Tetradecanoyl-[acp] + Malonyl-[acyl-carrier protein] <=> 3-Oxohexadecanoyl-[acp] + CO2 + Acyl-carrier protein (R04968, EC 2.3.1.179). Catalysed by 3-oxoacyl-[acyl-carrier-protein] synthase II: MVA48_07170.
3-Oxohexadecanoyl-[acp] <=> (3R)-3-Hydroxypalmitoyl-[acyl-carrier protein]. (3R)-3-Hydroxypalmitoyl-[acyl-carrier protein] + NADP+ <=> 3-Oxohexadecanoyl-[acp] + NADPH + H+ (R04543, EC 1.1.1.100). Catalysed by 3-oxoacyl-[acyl-carrier protein] reductase: MVA48_01770, MVA48_01840, fabG, MVA48_05800, MVA48_14980.
Hexadecanoic acid => Palmitoyl-CoA. ATP + Hexadecanoic acid + CoA <=> AMP + Palmitoyl-CoA + Diphosphate (R01280, EC 6.2.1.3). Catalysed by long-chain-fatty-acid---CoA ligase: MVA48_06445, MVA48_09170, MVA48_17975, MVA48_20930.
Acyl-[acyl-carrier protein] + Malonyl-[acyl-carrier protein] => 3-Oxoacyl-[acyl-carrier protein]. Acyl-[acyl-carrier protein] + Malonyl-[acyl-carrier protein] <=> 3-Oxoacyl-[acyl-carrier protein] + CO2 + Acyl-carrier protein (R02768, EC 2.3.1.179). Catalysed by 3-oxoacyl-[acyl-carrier-protein] synthase II: MVA48_07170.
3-Oxoacyl-[acyl-carrier protein] <=> (3R)-3-Hydroxyacyl-[acyl-carrier protein]. (3R)-3-Hydroxyacyl-[acyl-carrier protein] + NADP+ <=> 3-Oxoacyl-[acyl-carrier protein] + NADPH + H+ (R02767, EC 1.1.1.100). Catalysed by 3-oxoacyl-[acyl-carrier protein] reductase: MVA48_01770, MVA48_01840, fabG, MVA48_05800, MVA48_14980.
Hexadecanoyl-[acp] + Malonyl-[acyl-carrier protein] => 3-Oxostearoyl-[acp]. Hexadecanoyl-[acp] + Malonyl-[acyl-carrier protein] <=> 3-Oxostearoyl-[acp] + Acyl-carrier protein + CO2 (R07762, EC 2.3.1.179). Catalysed by 3-oxoacyl-[acyl-carrier-protein] synthase II: MVA48_07170.
3-Oxostearoyl-[acp] <=> (3R)-3-Hydroxyoctadecanoyl-[acyl-carrier protein]. 3-Oxostearoyl-[acp] + NADPH + H+ <=> (3R)-3-Hydroxyoctadecanoyl-[acyl-carrier protein] + NADP+ (R07763, EC 1.1.1.100). Catalysed by 3-oxoacyl-[acyl-carrier protein] reductase: MVA48_01770, MVA48_01840, fabG, MVA48_05800, MVA48_14980.
Octadecanoyl-[acyl-carrier protein] => Oleoyl-[acyl-carrier protein]. Octadecanoyl-[acyl-carrier protein] + 2 Reduced ferredoxin + Oxygen + 2 H+ <=> Oleoyl-[acyl-carrier protein] + 2 Oxidized ferredoxin + 2 H2O (R03370, EC 1.14.19.2). Catalysed by acyl-[acyl-carrier protein] desaturase: MVA48_16870.
Hexadecanoyl-[acp] => Hexadecenoyl-[acyl-carrier protein]. Hexadecanoyl-[acp] + 2 Reduced ferredoxin + Oxygen + 2 H+ <=> Hexadecenoyl-[acyl-carrier protein] + 2 Oxidized ferredoxin + 2 H2O (R08161, EC 1.14.19.2). Catalysed by acyl-[acyl-carrier protein] desaturase: MVA48_16870.
Long-chain fatty acid => Long-chain acyl-CoA. ATP + Long-chain fatty acid + CoA <=> AMP + Diphosphate + Long-chain acyl-CoA (R00390, EC 6.2.1.3). Catalysed by long-chain-fatty-acid---CoA ligase: MVA48_06445, MVA48_09170, MVA48_17975, MVA48_20930.

Other genes on the map
MVA48_07165: acyl carrier protein [K02078]

Modules complete in this genome
beta-Oxidation, acyl-CoA synthesis (M00086)
